Pathway: Glycerolipid metabolism - Pseudomonas phenolilytica
KEGG pathway pphn00561
Organism: Pseudomonas phenolilytica (Prokaryotes > Bacteria > other Gammaproteobacteria > Pseudomonas)
Projected from a reference pathway through KEGG orthologs, so not all of it need apply to this organism.
Class: Metabolism > Lipid metabolism

Acylglycerol degradation (module M00098, partly present)
Step 1: Triacylglycerol => 1,2-Diacyl-sn-glycerol. Triacylglycerol + H2O <=> 1,2-Diacyl-sn-glycerol + Fatty acid (R02250, EC 3.1.1.3). Catalysed by triacylglycerol lipase: HU825_16445.
Step 2: 1,2-Diacyl-sn-glycerol => 1-Acylglycerol. 1,2-Diacyl-sn-glycerol + H2O <=> 1-Acylglycerol + Fatty acid (R02687, EC 3.1.1.3). Catalysed by triacylglycerol lipase: HU825_16445.
Step 3: 1-Acylglycerol => Glycerol. Reaction R01351. No gene is listed for this step.

Further reactions
sn-Glycerol 3-phosphate => 1-Acyl-sn-glycerol 3-phosphate. sn-Glycerol 3-phosphate + Acyl-CoA <=> 1-Acyl-sn-glycerol 3-phosphate + CoA (R00851, EC 2.3.1.15). Catalysed by glycerol-3-phosphate O-acyltransferase: plsB (HU825_17020).
1-Acyl-sn-glycerol 3-phosphate => Phosphatidate. Phosphatidate + CoA <=> 1-Acyl-sn-glycerol 3-phosphate + Acyl-CoA (R02241, EC 2.3.1.51). Catalysed by 1-acyl-sn-glycerol-3-phosphate acyltransferase: HU825_05205.
Glycerol => sn-Glycerol 3-phosphate. ATP + Glycerol <=> ADP + sn-Glycerol 3-phosphate (R00847, EC 2.7.1.30). Catalysed by glycerol kinase: glpK (HU825_16915).
Acyl phosphate + sn-Glycerol 3-phosphate => 1-Acyl-sn-glycerol 3-phosphate. Acyl phosphate + sn-Glycerol 3-phosphate <=> 1-Acyl-sn-glycerol 3-phosphate + Orthophosphate (R12241, EC 2.3.1.275). Catalysed by acyl phosphate:glycerol-3-phosphate acyltransferase: plsY (HU825_07470).
1,2-Diacyl-sn-glycerol => Phosphatidate. ATP + 1,2-Diacyl-sn-glycerol <=> ADP + Phosphatidate (R02240, EC 2.7.1.107). Catalysed by diacylglycerol kinase (ATP): HU825_08330.
D-Glycerate => 2-Phospho-D-glycerate. D-Glycerate + ATP <=> 2-Phospho-D-glycerate + ADP (R08572, EC 2.7.1.165). Catalysed by glycerate 2-kinase: HU825_00805.
Glycerol <=> D-Glyceraldehyde. Glycerol + NADP+ <=> D-Glyceraldehyde + NADPH + H+ (R01041, EC 1.1.1.2). Catalysed by alcohol dehydrogenase (NADP+): HU825_11305.
Acyl-[acyl-carrier protein] => Acyl phosphate. Acyl-[acyl-carrier protein] + Orthophosphate <=> Acyl phosphate + Acyl-carrier protein (R12240, EC 2.3.1.274). Catalysed by phosphate acyltransferase: plsX (HU825_18085).
